Oxidative phosphorylation in Gordonia amarae NBRC 15530

Class: Energy metabolism. Proteins placed by automatic annotation (unreviewed entries).

Member: cytochrome-c oxidase (EC 7.1.1.9). Genes: ctaD (GOAMR_69_00850, G7GVE1)
  4 Fe(II)-[cytochrome c] + O2 + 8 H(+)(in) = 4 Fe(III)-[cytochrome c] + 2 H2O + 4 H(+)(out) [RHEA:11436]
